Phenylacetate degradation in Microbacterium caowuchunii

Class: Aromatic compound metabolism. Proteins placed by automatic annotation (unreviewed entries).

Member: phenylacetate--CoA ligase (EC 6.2.1.30). Genes: paaF (F6B40_11630, A0A5N0TD16)
  2-phenylacetate + ATP + CoA = phenylacetyl-CoA + AMP + diphosphate [RHEA:20956]
